N-acetylmuramate degradation in Micromonospora costi

Class: Amino-sugar metabolism. Proteins placed by automatic annotation (unreviewed entries).

Member: N-acetylmuramic acid 6-phosphate etherase (EC 4.2.1.126). Genes: murQ (D7193_17055, A0A3A9ZZ37)
  N-acetyl-D-muramate 6-phosphate + H2O = N-acetyl-D-glucosamine 6-phosphate + (R)-lactate [RHEA:26410]
